Regulon: LOC106301834 targets
Species: Brassica oleracea
Database: PlantRegMap
Product: myb-related protein Myb4-like
Method: promoter motif matches that lie in conserved elements or pass the FunTFBS conservation filter

Targets with a functional binding site (FunTFBS) (132):
LOC106292666, LOC106292779, LOC106293114, LOC106293122, LOC106294438, LOC106295375, LOC106295380, LOC106296047, LOC106296097, LOC106296236, LOC106296616, LOC106297490, LOC106298201, LOC106298231, LOC106298266, LOC106299403, LOC106299481, LOC106300375, LOC106300591, LOC106300774, LOC106301038, LOC106301466, LOC106302175, LOC106302564, LOC106303920,
LOC106304276, LOC106304471, LOC106306503, LOC106306722, LOC106306993, LOC106307258, LOC106307555, LOC106307643, LOC106308200, LOC106309126, LOC106309710, LOC106310015, LOC106310236, LOC106310391, LOC106310445, LOC106310969, LOC106311155, LOC106311804, LOC106312180, LOC106312228, LOC106312678, LOC106312716, LOC106312747, LOC106312802, LOC106313201,
LOC106313567, LOC106314114, LOC106315111, LOC106316013, LOC106316098, LOC106316216, LOC106316459, LOC106317478, LOC106317930, LOC106317940, LOC106318193, LOC106318481, LOC106318589, LOC106318686, LOC106318902, LOC106319222, LOC106319389, LOC106319499, LOC106319673, LOC106319780, LOC106319934, LOC106319936, LOC106321172, LOC106321319, LOC106321488,
LOC106323157, LOC106323552, LOC106323821, LOC106324913, LOC106325097, LOC106325906, LOC106326342, LOC106326457, LOC106326579, LOC106326783, LOC106327034, LOC106327288, LOC106330006, LOC106330411, LOC106331137, LOC106331289, LOC106331315, LOC106331464, LOC106331509, LOC106331528, LOC106331840, LOC106333152, LOC106333180, LOC106333525, LOC106333725,
LOC106333857, LOC106333887, LOC106334942, LOC106335260, LOC106336023, LOC106336325, LOC106336565, LOC106336587, LOC106336682, LOC106336869, LOC106337354, LOC106337454, LOC106338492, LOC106338603, LOC106339004, LOC106339249, LOC106339501, LOC106339606, LOC106340054, LOC106340599, LOC106340760, LOC106341747, LOC106341839, LOC106341949, LOC106341982,
LOC106342466, LOC106342634, LOC106343283, LOC106343493, LOC106344835, TRNAI-AAU, TRNAL-AAG

Targets with a motif in a conserved element (426):
LOC106313783, LOC106343937, LOC106307448, LOC106336297, LOC106299797, LOC106343061, LOC106333164, LOC106319229, LOC106306290, LOC106317461, LOC106332115, LOC106318154, LOC106307570, LOC106317985, LOC106316094, LOC106342588, LOC106295713, LOC106306191, LOC106343324, LOC106343979, LOC106313280, LOC106312966, LOC106328484, LOC106295294, LOC106326870,
LOC106327191, LOC106294469, LOC106298223, LOC106318513, LOC106307618, LOC106306846, LOC106335289, LOC106312090, LOC106318689, LOC106305485, LOC106299949, LOC106299103, LOC106305636, LOC106306538, LOC106300227, LOC106305924, LOC106300028, LOC106326686, LOC106328468, LOC106295042, LOC106316179, LOC106318604, LOC106306443, LOC106308222, LOC106341990,
LOC106337048, LOC106329637, LOC106305723, nad4, LOC106335699, LOC106328920, TRNAV-CAC, LOC106296556, TRNAF-GAA, LOC106322764, LOC106312146, LOC106317301, LOC106339133, LOC106312502, LOC106318096, LOC106334666, LOC106293492, LOC106324787, LOC106336357, LOC106309369, LOC106342341, LOC106308700, LOC106312473, LOC106307925, LOC106312814,
LOC106332897, LOC106316388, LOC106297177, LOC106294485, LOC106326757, TRNAR-CCU, LOC106314219, LOC106344288, LOC106315991, LOC106297968, LOC106340665, LOC106318606, LOC106331375, LOC106334900, LOC106333393, LOC106342295, TRNAQ-CUG, LOC106343205, LOC106332689, LOC106340338, LOC106292544, LOC106306623, LOC106313367, LOC106311605, LOC106325558,
LOC106299280, TRNAG-UCC, LOC106342965, LOC106326967, LOC106316248, LOC106328321, LOC106313615, LOC106325370, LOC106312252, LOC106316545, LOC106333708, LOC106326820, LOC106313360, LOC106326589, LOC106305593, LOC106313124, LOC106299113, LOC106293733, LOC106296420, LOC106325619, LOC106342166, LOC106299844, LOC106299601, LOC106318220, LOC106307020,
LOC106300034, LOC106294656, LOC106316346, LOC106342858, LOC106306343, LOC106311519, LOC106292634, LOC106337484, LOC106307036, LOC106330828, LOC106330821, LOC106335671, LOC106343389, LOC106324462, LOC106334784, LOC106298590, LOC106306667, LOC106330320, LOC106317356, LOC106300710, LOC106316393, LOC106344658, LOC106318041, LOC106313432, LOC106335282,
LOC106332208, LOC106311920, TRNAN-GUU, LOC106295400, LOC106293513, LOC106337254, LOC106304159, LOC106292401, LOC106316979, LOC106318179, LOC106334091, LOC106318653, LOC106319008, LOC106300736, LOC106331258, LOC106296730, LOC106293820, LOC106332531, LOC106293404, LOC106300556, LOC106304857, LOC106300905, LOC106329953, LOC106341973, LOC106328177,
LOC106330999, LOC106315401, LOC106305040, LOC106338022, LOC106342414, LOC106343926, LOC106302116, LOC106326455, LOC106319096, LOC106310856, LOC106301596, LOC106324888, LOC106345027, LOC106331276, LOC106329203, LOC106342039, LOC106308465, LOC106300671, LOC106329779, LOC106309730, LOC106320251, LOC106296914, LOC106326997, LOC106298097, LOC106339841,
LOC106339100, LOC106293346, LOC106312000, LOC106326535, LOC106310663, LOC106312637, LOC106316315, LOC106326444, orf113a, LOC106295921, LOC106331042, LOC106309388, LOC106312831, LOC106324552, LOC106307776, LOC106313270, LOC106307545, LOC106311129, LOC106343156, LOC106310613, LOC106309917, LOC106329120, LOC106330495, LOC106336724, LOC106311593,
LOC106302058, LOC106295847, LOC106315029, LOC106329484, LOC106308139, LOC106343473, LOC106294835, LOC106324606, LOC106299445, LOC106312801, LOC106309409, LOC106334536, LOC106322718, orf101b, LOC106320602, LOC106316753, LOC106300091, LOC106340881, LOC106330758, LOC106322364, LOC106342828, LOC106320512, LOC106342321, LOC106322886, LOC106328760,
LOC106337237, LOC106311170, LOC106312248, LOC106343536, LOC106331847, LOC106316412, LOC106340880, LOC106294749, LOC106313738, LOC106306565, LOC106294473, LOC106328380, LOC106312902, LOC106343341, LOC106309515, LOC106315300, LOC106313316, LOC106311455, LOC106307843, LOC106314255, LOC106331243, LOC106328320, LOC106331271, LOC106340113, LOC106306942,
TRNAE-UUC, LOC106335937, LOC106342167, LOC106325744, LOC106301270, LOC106318764, LOC106326415, LOC106302259, LOC106296377, LOC106318155, LOC106332457, LOC106300440, LOC106342010, LOC106328058, LOC106309796, LOC106306931, LOC106334140, LOC106316070, LOC106312660, LOC106332668, LOC106297028, LOC106344053, LOC106343398, LOC106294472, LOC106340660,
LOC106334131, LOC106342398, LOC106327879, LOC106330452, LOC106303824, LOC106321827, LOC106326014, LOC106316894, LOC106329320, LOC106305817, LOC106342451, LOC106322500, LOC106318525, LOC106331920, LOC106307224, LOC106296265, LOC106303648, LOC106317559, TRNAC-GCA, LOC106311693, LOC106327714, LOC106344637, LOC106316407, LOC106318526, LOC106304611,
LOC106336092, LOC106336830, LOC106318521, LOC106301112, LOC106327014, LOC106336008, LOC106336974, LOC106306388, LOC106327221, LOC106309688, LOC106293340, LOC106328121, LOC106321604, LOC106301458, LOC106341209, LOC106335641, LOC106312832, LOC106312561, LOC106326149, LOC106303498, LOC106318599, LOC106337900, LOC106330067, LOC106326216, LOC106342504,
LOC106318765, LOC106336562, LOC106311364, LOC106312921, LOC106315318, LOC106307798, LOC106307445, LOC106312615, LOC106311390, LOC106296977, LOC106307928, LOC106328216, LOC106322498, LOC106342575, LOC106337338, LOC106308425, LOC106342862, LOC106300449, LOC106327068, LOC106300750, LOC106340870, LOC106334214, LOC106334045, LOC106304634, TRNAP-AGG,
LOC106319054, LOC106306944, LOC106322601, LOC106336206, LOC106324933, LOC106334206, LOC106303469, LOC106322914, LOC106292806, LOC106302356, LOC106328725, LOC106326930, LOC106308077, LOC106307830, LOC106335655, LOC106313440, LOC106342153, LOC106337081, LOC106324771, LOC106324795, LOC106337232, LOC106299931, LOC106307865, LOC106337468, LOC106319737,
LOC106319132, rps12, LOC106327495, LOC106320460, LOC106320465, LOC106312635, LOC106316242, LOC106297895, LOC106329527, LOC106335369, LOC106335129, LOC106336845, LOC106302172, LOC106303729, LOC106320391, LOC106319945, LOC106299639, LOC106323674, LOC106325951, LOC106340618, LOC106312081, LOC106339573, LOC106298853, LOC106333443, LOC106335822,
LOC106314070
